One subsystem of AGORA2 Brachyspira aalborgi PC5099IV, a genome-scale metabolic model of Brachyspira aalborgi PC5099IV, version 2.01: 4 reactions and 5 genes.

1. Oxaloacetate Decarboxylase, EC 1.1.1.38, 1.1.1.40, 4.1.1.-, 4.1.1.3
   H+ + Oxaloacetate → CO2 + Pyruvate  (cytosol)
   Genes: Brachyspira_aalborgi_PC5099IV__.RAST.CDS.1150 or (Brachyspira_aalborgi_PC5099IV__.RAST.CDS.1149 or Brachyspira_aalborgi_PC5099IV__.RAST.CDS.2231)
   KEGG R00219; MetaNetX MNXR102097

2. ATP:(R)-Glycerate 3-Phosphotransferase Ec:2.7.1.31
   ATP + D-glycerate → 3-Phospho-D-glycerate + ADP + H+  (cytosol)
   Genes: Brachyspira_aalborgi_PC5099IV__.RAST.CDS.1674
   MetaNetX MNXR2756

3. Isocitrate:NADP+ Oxidoreductase (Decarboxylating) Ec:1.1.1.42
   Isocitrate + NADP+ ⇌ oxalatosuccinate(3-) + H+ + NADPH  (cytosol)
   Genes: Brachyspira_aalborgi_PC5099IV__.RAST.CDS.632
   KEGG R01899; MetaNetX MNXR105340

4. Oxalosuccinate:NADP+ Oxidoreductase (Decarboxylating) Ec:1.1.1.42
   oxalatosuccinate(3-) + H+ → 2-Oxoglutarate + CO2  (cytosol)
   Genes: Brachyspira_aalborgi_PC5099IV__.RAST.CDS.632
   KEGG R00268; MetaNetX MNXR105305

Subsystem: Unassigned